SRPK3
Organism: Homo sapiens
Evidence: text mining, prediction, high-throughput screens or automatic expansion of pathway diagrams; not curated as such by hand
Identifier: Q9UPE1
Protein name: SRSF protein kinase 3

Text-mined or predicted regulation:
- Transcription factors without a cited paper, each regulates transcription of SRPK3: CTCF, EGR1, TFAP2C [PAZAR, DoRothEA confidence D]; MYNN [ReMap, DoRothEA confidence D]